MapMan bin: Cellular respiration > tricarboxylic acid cycle > isocitrate dehydrogenase heterodimer > catalytic component
Species: Actinidia chinensis
Database: MapMan bin assignment (PLAZA 5.0)
Identifier: 2.3.3.1
Parent bin: Cellular respiration > tricarboxylic acid cycle > isocitrate dehydrogenase heterodimer

Genes assigned to this bin (1):
- Actinidia13077
